A KEGG organism pathway
Organism: Echinicola vietnamensis (Prokaryotes > Bacteria > Bacteroidota > Echinicola)
Projected from a reference pathway through KEGG orthologs, so not all of it need apply to this organism.

## Reaction sequence 1
1) Pantothenate => D-4'-Phosphopantothenate. ATP + Pantothenate <=> ADP + D-4'-Phosphopantothenate (R03018, EC 2.7.1.33). Catalysed by type III pantothenate kinase: Echvi_0858, Echvi_1252.
2) D-4'-Phosphopantothenate => (R)-4'-Phosphopantothenoyl-L-cysteine. CTP + D-4'-Phosphopantothenate + L-Cysteine <=> CMP + Diphosphate + (R)-4'-Phosphopantothenoyl-L-cysteine (R04231, EC 6.3.2.5). Catalysed by phosphopantothenoylcysteine decarboxylase / phosphopantothenate---cysteine ligase: Echvi_2069.
3) (R)-4'-Phosphopantothenoyl-L-cysteine => Pantetheine 4'-phosphate. (R)-4'-Phosphopantothenoyl-L-cysteine <=> Pantetheine 4'-phosphate + CO2 (R03269, EC 4.1.1.36). Catalysed by phosphopantothenoylcysteine decarboxylase / phosphopantothenate---cysteine ligase: Echvi_2069.
4) Pantetheine 4'-phosphate <=> Dephospho-CoA. ATP + Pantetheine 4'-phosphate <=> Diphosphate + Dephospho-CoA (R03035, EC 2.7.7.3). Catalysed by pantetheine-phosphate adenylyltransferase: Echvi_2216.
5) Dephospho-CoA => CoA. ATP + Dephospho-CoA <=> ADP + CoA (R00130, EC 2.7.1.24). Catalysed by dephospho-CoA kinase: Echvi_1762.

## Reaction sequence 2 (genes listed for only part of it)
1) L-Valine <=> 3-Methyl-2-oxobutanoic acid. L-Valine + 2-Oxoglutarate <=> 3-Methyl-2-oxobutanoic acid + L-Glutamate (R01214, EC 2.6.1.42). Catalysed by branched-chain amino acid aminotransferase: Echvi_0009, Echvi_1626, Echvi_2202.
2) 3-Methyl-2-oxobutanoic acid => 2-Dehydropantoate. 5,10-Methylenetetrahydrofolate + 3-Methyl-2-oxobutanoic acid + H2O <=> Tetrahydrofolate + 2-Dehydropantoate (R01226, EC 2.1.2.11). Catalysed by 3-methyl-2-oxobutanoate hydroxymethyltransferase: Echvi_1836.
3) 2-Dehydropantoate <=> (R)-Pantoate. Reaction R02472. No gene is listed for this step.
4) New starting compound: L-Aspartate => beta-Alanine. L-Aspartate <=> beta-Alanine + CO2 (R00489, EC 4.1.1.11). Catalysed by aspartate 1-decarboxylase: Echvi_1528; tyrosine decarboxylase / aspartate 1-decarboxylase: Echvi_1144.
5) (R)-Pantoate + beta-Alanine => Pantothenate. ATP + (R)-Pantoate + beta-Alanine <=> AMP + Diphosphate + Pantothenate (R02473, EC 6.3.2.1). Catalysed by pantoate--beta-alanine ligase: Echvi_1527.

## Further reactions
* 3-Aminopropanal => beta-Alanine. 3-Aminopropanal + NAD+ + H2O <=> beta-Alanine + NADH + H+ (R00904, EC 1.2.1.3). Catalysed by aldehyde dehydrogenase (NAD+): Echvi_1497.
* CoA + Apo-[acyl-carrier protein] => Acyl-carrier protein + Adenosine 3',5'-bisphosphate. CoA + Apo-[acyl-carrier protein] <=> Adenosine 3',5'-bisphosphate + Acyl-carrier protein (R01625, EC 2.7.8.-). Catalysed by 4'-phosphopantetheinyl transferase: Echvi_2299.
* Acyl-carrier protein => Pantetheine 4'-phosphate + Apo-[acyl-carrier protein]. Acyl-carrier protein + H2O <=> Pantetheine 4'-phosphate + Apo-[acyl-carrier protein] (R01623, EC 3.1.4.14). Catalysed by acyl carrier protein phosphodiesterase: Echvi_4650.
* Pyruvate => (S)-2-Acetolactate. (S)-2-Acetolactate + CO2 <=> 2 Pyruvate (R00226, EC 2.2.1.6). Catalysed by acetolactate synthase I/II/III large subunit: Echvi_2056; acetolactate synthase I/III small subunit: Echvi_2057.
* (S)-2-Acetolactate => (R)-2,3-Dihydroxy-3-methylbutanoate. (R)-2,3-Dihydroxy-3-methylbutanoate + NADP+ <=> (S)-2-Acetolactate + NADPH + H+ (R04439, EC 1.1.1.86). Catalysed by ketol-acid reductoisomerase: Echvi_2058.
* (R)-2,3-Dihydroxy-3-methylbutanoate => 3-Methyl-2-oxobutanoic acid. (R)-2,3-Dihydroxy-3-methylbutanoate <=> 3-Methyl-2-oxobutanoic acid + H2O (R04441, EC 4.2.1.9). Catalysed by dihydroxy-acid dehydratase: Echvi_2055.
* Pantetheine => Pantetheine 4'-phosphate. ATP + Pantetheine <=> ADP + Pantetheine 4'-phosphate (R02971, EC 2.7.1.33). Catalysed by type III pantothenate kinase: Echvi_0858, Echvi_1252.
* N-((R)-Pantothenoyl)-L-cysteine => (R)-4'-Phosphopantothenoyl-L-cysteine. ATP + N-((R)-Pantothenoyl)-L-cysteine <=> ADP + (R)-4'-Phosphopantothenoyl-L-cysteine (R04391, EC 2.7.1.33). Catalysed by type III pantothenate kinase: Echvi_0858, Echvi_1252.

Name of this pathway: Pantothenate and CoA biosynthesis - Echinicola vietnamensis
KEGG pathway evi00770
Class: Metabolism > Metabolism of cofactors and vitamins

## Modules complete in this genome
* Valine/isoleucine biosynthesis, pyruvate => valine / 2-oxobutanoate => isoleucine (M00019)
* Coenzyme A biosynthesis, pantothenate => CoA (M00120)
